Carubv10004063m.g targets
Capsella rubella, PlantRegMap

Method: promoter scan with the factor's binding motif, no further support

Genes with the motif in their promoter (256):
Carubv10000066m.g, Carubv10000076m.g, Carubv10000203m.g, Carubv10000466m.g, Carubv10000549m.g, Carubv10000682m.g, Carubv10000880m.g, Carubv10000930m.g, Carubv10000934m.g, Carubv10001137m.g, Carubv10001216m.g, Carubv10001293m.g, Carubv10001354m.g, Carubv10001463m.g, Carubv10001534m.g, Carubv10001636m.g, Carubv10001922m.g, Carubv10002225m.g, Carubv10002236m.g, Carubv10002247m.g, Carubv10002360m.g, Carubv10002426m.g, Carubv10002536m.g, Carubv10002544m.g, Carubv10002632m.g,
Carubv10002823m.g, Carubv10002918m.g, Carubv10002944m.g, Carubv10003109m.g, Carubv10003158m.g, Carubv10003475m.g, Carubv10003575m.g, Carubv10003607m.g, Carubv10003642m.g, Carubv10003648m.g, Carubv10003655m.g, Carubv10003662m.g, Carubv10003716m.g, Carubv10004043m.g, Carubv10004139m.g, Carubv10004150m.g, Carubv10004239m.g, Carubv10004279m.g, Carubv10004381m.g, Carubv10004525m.g, Carubv10004539m.g, Carubv10004552m.g, Carubv10004639m.g, Carubv10004669m.g, Carubv10004909m.g,
Carubv10005028m.g, Carubv10005030m.g, Carubv10005064m.g, Carubv10005243m.g, Carubv10005255m.g, Carubv10005363m.g, Carubv10005406m.g, Carubv10005461m.g, Carubv10005495m.g, Carubv10005504m.g, Carubv10005819m.g, Carubv10005920m.g, Carubv10005991m.g, Carubv10006009m.g, Carubv10006016m.g, Carubv10006055m.g, Carubv10006138m.g, Carubv10006267m.g, Carubv10006489m.g, Carubv10007025m.g, Carubv10007043m.g, Carubv10007151m.g, Carubv10007422m.g, Carubv10007557m.g, Carubv10007683m.g,
Carubv10007805m.g, Carubv10007960m.g, Carubv10008322m.g, Carubv10008363m.g, Carubv10008385m.g, Carubv10008576m.g, Carubv10008793m.g, Carubv10008861m.g, Carubv10008943m.g, Carubv10009020m.g, Carubv10009081m.g, Carubv10009143m.g, Carubv10009376m.g, Carubv10009404m.g, Carubv10009537m.g, Carubv10009573m.g, Carubv10009574m.g, Carubv10009584m.g, Carubv10009614m.g, Carubv10009805m.g, Carubv10009820m.g, Carubv10009833m.g, Carubv10009985m.g, Carubv10010092m.g, Carubv10010150m.g,
Carubv10010162m.g, Carubv10010206m.g, Carubv10010369m.g, Carubv10010389m.g, Carubv10010418m.g, Carubv10010425m.g, Carubv10010731m.g, Carubv10010741m.g, Carubv10010802m.g, Carubv10010826m.g, Carubv10010951m.g, Carubv10011159m.g, Carubv10011462m.g, Carubv10011471m.g, Carubv10011713m.g, Carubv10011735m.g, Carubv10011899m.g, Carubv10011965m.g, Carubv10011972m.g, Carubv10012587m.g, Carubv10012601m.g, Carubv10012674m.g, Carubv10012722m.g, Carubv10012725m.g, Carubv10012806m.g,
Carubv10013239m.g, Carubv10013389m.g, Carubv10013411m.g, Carubv10013743m.g, Carubv10013786m.g, Carubv10013862m.g, Carubv10014222m.g, Carubv10014291m.g, Carubv10014308m.g, Carubv10014338m.g, Carubv10014345m.g, Carubv10014409m.g, Carubv10014701m.g, Carubv10014968m.g, Carubv10015319m.g, Carubv10015453m.g, Carubv10015465m.g, Carubv10015520m.g, Carubv10016122m.g, Carubv10016202m.g, Carubv10016313m.g, Carubv10016489m.g, Carubv10016587m.g, Carubv10016600m.g, Carubv10016697m.g,
Carubv10016709m.g, Carubv10016731m.g, Carubv10016778m.g, Carubv10016796m.g, Carubv10016901m.g, Carubv10016929m.g, Carubv10017027m.g, Carubv10017347m.g, Carubv10017440m.g, Carubv10017522m.g, Carubv10017592m.g, Carubv10017754m.g, Carubv10017762m.g, Carubv10017873m.g, Carubv10018026m.g, Carubv10018036m.g, Carubv10018397m.g, Carubv10018523m.g, Carubv10018609m.g, Carubv10018622m.g, Carubv10018721m.g, Carubv10018740m.g, Carubv10018814m.g, Carubv10018844m.g, Carubv10018908m.g,
Carubv10018930m.g, Carubv10018940m.g, Carubv10019265m.g, Carubv10019825m.g, Carubv10019826m.g, Carubv10019898m.g, Carubv10019968m.g, Carubv10020289m.g, Carubv10020310m.g, Carubv10020371m.g, Carubv10020419m.g, Carubv10020420m.g, Carubv10020840m.g, Carubv10020888m.g, Carubv10021058m.g, Carubv10021236m.g, Carubv10021258m.g, Carubv10021318m.g, Carubv10021391m.g, Carubv10021445m.g, Carubv10021625m.g, Carubv10021951m.g, Carubv10021996m.g, Carubv10022171m.g, Carubv10022197m.g,
Carubv10022233m.g, Carubv10022253m.g, Carubv10022268m.g, Carubv10022393m.g, Carubv10022480m.g, Carubv10022594m.g, Carubv10022776m.g, Carubv10022803m.g, Carubv10023189m.g, Carubv10023198m.g, Carubv10023223m.g, Carubv10023283m.g, Carubv10023307m.g, Carubv10023496m.g, Carubv10023901m.g, Carubv10023975m.g, Carubv10024015m.g, Carubv10024124m.g, Carubv10024343m.g, Carubv10024384m.g, Carubv10024412m.g, Carubv10024432m.g, Carubv10024489m.g, Carubv10024661m.g, Carubv10024687m.g,
Carubv10024819m.g, Carubv10024839m.g, Carubv10024848m.g, Carubv10024915m.g, Carubv10024937m.g, Carubv10025110m.g, Carubv10025130m.g, Carubv10025300m.g, Carubv10025582m.g, Carubv10025622m.g, Carubv10025656m.g, Carubv10026294m.g, Carubv10026374m.g, Carubv10026479m.g, Carubv10026529m.g, Carubv10026615m.g, Carubv10026685m.g, Carubv10026766m.g, Carubv10027046m.g, Carubv10027070m.g, Carubv10027423m.g, Carubv10027446m.g, Carubv10027474m.g, Carubv10027644m.g, Carubv10027876m.g,
Carubv10027886m.g, Carubv10028028m.g, Carubv10028142m.g, Carubv10028157m.g, Carubv10028447m.g, Carubv10028473m.g
